Organism: Aspergillus clavatus NRRL 1. Proteins placed by automatic annotation (unreviewed entries).

Sub-pathway: (S)-malate from isocitrate
Step 2 of 2: malate synthase (EC 2.3.3.9). Genes: ACLA_097020 (A1CMI0)
  glyoxylate + acetyl-CoA + H2O = (S)-malate + CoA + H(+) [RHEA:18181]

Pathway: glyoxylate cycle (carbohydrate metabolism) in Aspergillus clavatus NRRL 1.
